# Carbapenem biosynthesis - Avibacterium paragallinarum
KEGG pathway apag00332
Organism: Avibacterium paragallinarum (Prokaryotes > Bacteria > other Gammaproteobacteria > Avibacterium)
Projected from a reference pathway through KEGG orthologs, so not all of it need apply to this organism.
Class: Metabolism > Biosynthesis of other secondary metabolites

[Reactions]
- L-Glutamate => L-Glutamyl 5-phosphate. ATP + L-Glutamate <=> ADP + L-Glutamyl 5-phosphate (R00239, EC 2.7.2.11). Catalysed by glutamate 5-kinase: EIA51_01775.
- L-Glutamyl 5-phosphate => L-Glutamate 5-semialdehyde. L-Glutamate 5-semialdehyde + Orthophosphate + NADP+ <=> L-Glutamyl 5-phosphate + NADPH + H+ (R03313, EC 1.2.1.41). Catalysed by glutamate-5-semialdehyde dehydrogenase: proA (EIA51_03720).
